Organism: Shouchella lonarensis. Proteins placed by automatic annotation (unreviewed entries).

Member: D-alanine--D-alanine ligase (EC 6.3.2.4). Genes: ddl (SAMN05421737_102283, A0A1G6H322), ddl (SAMN05421737_104158, A0A1G6HTJ1)
  2 D-alanine + ATP = D-alanyl-D-alanine + ADP + phosphate + H(+) [RHEA:11224]
Member: UDP-N-acetylmuramate dehydrogenase (EC 1.3.1.98). Genes: murB (SAMN05421737_109109, A0A1G6M6Y1)
  UDP-N-acetyl-alpha-D-muramate + NADP(+) = UDP-N-acetyl-3-O-(1-carboxyvinyl)-alpha-D-glucosamine + NADPH + H(+) [RHEA:12248]
Member: glutamate racemase (EC 5.1.1.3). Genes: murI (SAMN05421737_106165, A0A1G6K1L7)
  L-glutamate = D-glutamate [RHEA:12813]
Member: UDP-N-acetylmuramoyl-L-alanine--D-glutamate ligase (EC 6.3.2.9). Genes: murD (SAMN05421737_107173, A0A1G6KVP9)
  UDP-N-acetyl-alpha-D-muramoyl-L-alanine + D-glutamate + ATP = UDP-N-acetyl-alpha-D-muramoyl-L-alanyl-D-glutamate + ADP + phosphate + H(+) [RHEA:16429]
Member: UDP-N-acetylglucosamine 1-carboxyvinyltransferase (EC 2.5.1.7). Genes: murA (SAMN05421737_10295, A0A1G6GWL7), murA (SAMN05421737_102132, A0A1G6GYA6)
  phosphoenolpyruvate + UDP-N-acetyl-alpha-D-glucosamine = UDP-N-acetyl-3-O-(1-carboxyvinyl)-alpha-D-glucosamine + phosphate [RHEA:18681]
Member: UDP-N-acetylmuramate--L-alanine ligase (EC 6.3.2.8). Genes: murC (SAMN05421737_10136, A0A1G6GH97)
  UDP-N-acetyl-alpha-D-muramate + L-alanine + ATP = UDP-N-acetyl-alpha-D-muramoyl-L-alanine + ADP + phosphate + H(+) [RHEA:23372]
Member: UDP-N-acetylmuramoyl-L-alanyl-D-glutamate--2,6-diaminopimelate ligase (EC 6.3.2.13). Genes: murE (SAMN05421737_107170, A0A1G6KW90)
  UDP-N-acetyl-alpha-D-muramoyl-L-alanyl-D-glutamate + meso-2,6-diaminopimelate + ATP = UDP-N-acetyl-alpha-D-muramoyl-L-alanyl-gamma-D-glutamyl-meso-2,6-diaminopimelate + ADP + phosphate + H(+) [RHEA:23676]
Member: UDP-N-acetylmuramoyl-tripeptide--D-alanyl-D-alanine ligase (EC 6.3.2.10). Genes: murF (SAMN05421737_104159, A0A1G6HSC0), murF (SAMN05421737_107171, A0A1G6KVI0)
  D-alanyl-D-alanine + UDP-N-acetyl-alpha-D-muramoyl-L-alanyl-gamma-D-glutamyl-meso-2,6-diaminopimelate + ATP = UDP-N-acetyl-alpha-D-muramoyl-L-alanyl-gamma-D-glutamyl-meso-2,6-diaminopimeloyl-D-alanyl-D-alanine + ADP + phosphate + H(+) [RHEA:28374]
Member: phospho-N-acetylmuramoyl-pentapeptide-transferase (EC 2.7.8.13). Genes: mraY (SAMN05421737_107172, A0A1G6KVK8)
  UDP-N-acetyl-alpha-D-muramoyl-L-alanyl-gamma-D-glutamyl-meso-2,6-diaminopimeloyl-D-alanyl-D-alanine + di-trans,octa-cis-undecaprenyl phosphate = di-trans,octa-cis-undecaprenyl diphospho-N-acetyl-alpha-D-muramoyl-L-alanyl-D-glutamyl-meso-2,6-diaminopimeloyl-D-alanyl-D-alanine + UMP [RHEA:28386]
Member: undecaprenyldiphospho-muramoylpentapeptide beta-N-acetylglucosaminyltransferase (EC 2.4.1.227). Genes: murG (SAMN05421737_11340, A0A1G6NSC8)
  di-trans,octa-cis-undecaprenyl diphospho-N-acetyl-alpha-D-muramoyl-L-alanyl-D-glutamyl-meso-2,6-diaminopimeloyl-D-alanyl-D-alanine + UDP-N-acetyl-alpha-D-glucosamine = di-trans,octa-cis-undecaprenyl diphospho-[N-acetyl-alpha-D-glucosaminyl-(1->4)]-N-acetyl-alpha-D-muramoyl-L-alanyl-D-glutamyl-meso-2,6-diaminopimeloyl-D-alanyl-D-alanine + UDP + H(+) [RHEA:31227]
Other members. Genes: SAMN05421737_104203 (A0A1G6HXX5), SAMN05421737_105188 (A0A1G6IWP5), SAMN05421737_107105 (A0A1G6KPA4), SAMN05421737_107167 (A0A1G6KWU9), SAMN05421737_107169 (A0A1G6KX28), SAMN05421737_108133 (A0A1G6LHY1), SAMN05421737_1095 (A0A1G6LUI3)

Pathway: peptidoglycan biosynthesis (cell wall biogenesis) in Shouchella lonarensis.
